Solute transport > carrier-mediated transport > CDF superfamily > CDF family > zinc cation transporter (Zn-CDF)
Petunia axillaris, MapMan bin assignment (PLAZA 5.0)

Identifier: 24.2.9.2.3
Parent bin: Solute transport > carrier-mediated transport > CDF superfamily > CDF family

Genes assigned to this bin (5):
Peaxi162Scf00258g00724 Peaxi162Scf00347g00120 Peaxi162Scf00368g00061 Peaxi162Scf00481g00063 Peaxi162Scf00530g00018
